Lipid metabolism > glycerolipid metabolism > glycerolipid degradation > phospholipase activities > phospholipase A1 activities > phospholipase A1 (PA-PLA1)
Zea mays, MapMan bin assignment (MapMan store resource 537)

Identifier: 5.2.10.2.1.2
Parent bin: Lipid metabolism > glycerolipid metabolism > glycerolipid degradation > phospholipase activities > phospholipase A1 activities

Genes assigned to this bin (3):
- LOC100216911 (uncharacterized LOC100216911)
- LOC100381486 (uncharacterized LOC100381486)
- Zm00001d017903
